Transport, Outer Membrane Porin in Candidatus Caccopulliclostridium gallistercoris
Subsystem of SRR22360817_bin.1 (ParkinsonLab/Chicken_microbiome), a genome-scale metabolic model of Candidatus Caccopulliclostridium gallistercoris. It holds 4 reactions.
The model file names no subsystems; reactions are grouped by the subsystem or pathway that their identifiers have in BiGG, VMH, KEGG or MetaCyc, so a group may be only a fragment of its pathway.

- (R)-1,2-Propanediol [cytosol] <=> (R)-1,2-Propanediol [extracellular space]. (R)-Propane-1,2-diol transport via diffusion (extracellular to periplasm), no gene assigned. MetaNetX MNXR94683.
- DMSO [cytosol] <=> DMSO [extracellular space]. Dimethyl sulfoxide transport via diffusion (extracellular to periplasm), no gene assigned. MetaNetX MNXR97533.
- indol [cytosol] <=> indol [extracellular space]. Indole transport via diffusion (extracellular to periplasm), no gene assigned. MetaNetX MNXR100836.
- Pyridoxol [extracellular space] <=> Pyridoxol [cytosol]. vitamin B6 transport (Plasma membrane), no gene assigned. MetaNetX MNXR103364.